L-methionine biosynthesis via de novo pathway in Leptotrichia buccalis C-1013-b

Class: Amino-acid biosynthesis. Proteins placed by automatic annotation (unreviewed entries).

Sub-pathway: L-homoserine from L-aspartate
Step 1 of 3: aspartate kinase (EC 2.7.2.4). Genes: Lebu_0846 (C7N9C3), Lebu_1360 (C7NAR5)
  L-aspartate + ATP = 4-phospho-L-aspartate + ADP [RHEA:23776]
Step 2 of 3: aspartate-semialdehyde dehydrogenase (EC 1.2.1.11). Genes: asd (Lebu_0703, C7N8Y0)
  L-aspartate 4-semialdehyde + phosphate + NADP(+) = 4-phospho-L-aspartate + NADPH + H(+) [RHEA:24284]
Step 3 of 3: homoserine dehydrogenase (EC 1.1.1.3). Genes: Lebu_0845 (C7N9C2)
  L-homoserine + NADP(+) = L-aspartate 4-semialdehyde + NADPH + H(+) [RHEA:15761]

Sub-pathway: L-methionine from L-homocysteine (MetE route)
Step 1 of 1: 5-methyltetrahydropteroyltriglutamate--homocysteine S-methyltransferase (EC 2.1.1.14). Genes: metE (Lebu_0514, C7NER4)
  5-methyltetrahydropteroyltri-L-glutamate + L-homocysteine = tetrahydropteroyltri-L-glutamate + L-methionine [RHEA:21196]

Sub-pathway: L-methionine from L-homocysteine (MetH route)
Step 1 of 1: methionine synthase (EC 2.1.1.13). Genes: Lebu_1463 (C7NB07)
  (6S)-5-methyl-5,6,7,8-tetrahydrofolate + L-homocysteine = (6S)-5,6,7,8-tetrahydrofolate + L-methionine [RHEA:11172]

Sub-pathway: O-acetyl-L-homoserine from L-homoserine
Step 1 of 1: homoserine O-acetyltransferase (EC 2.3.1.31). Genes: metAA (Lebu_1265, C7NAH3)
  L-homoserine + acetyl-CoA = O-acetyl-L-homoserine + CoA [RHEA:13701]
